ADP-L-glycero-beta-D-manno-heptose biosynthesis in Vreelandella arcis

Class: Nucleotide-sugar biosynthesis. Proteins placed by automatic annotation (unreviewed entries).

Sub-pathway: ADP-L-glycero-beta-D-manno-heptose from D-glycero-beta-D-manno-heptose 7-phosphate
Step 1 of 4: D-glycero-beta-D-manno-heptose-7-phosphate kinase (EC 2.7.1.167); D-glycero-beta-D-manno-heptose 1-phosphate adenylyltransferase (EC 2.7.7.70). Genes: hldE (SAMN04487951_12123, A0A1H0IPA7)
  D-glycero-beta-D-manno-heptose 7-phosphate + ATP = D-glycero-beta-D-manno-heptose 1,7-bisphosphate + ADP + H(+) [RHEA:27473]
  D-glycero-beta-D-manno-heptose 1-phosphate + ATP + H(+) = ADP-D-glycero-beta-D-manno-heptose + diphosphate [RHEA:27465]
Step 4 of 4: ADP-glyceromanno-heptose 6-epimerase (EC 5.1.3.20). Genes: hldD (SAMN04487951_12135, A0A1H0IQE3)
  ADP-D-glycero-beta-D-manno-heptose = ADP-L-glycero-beta-D-manno-heptose [RHEA:17577]
